Organism: Chryseobacterium fistulae. Proteins placed by automatic annotation (unreviewed entries).

Other members. Genes: nrdB (CHRY9393_00455, A0A6N4XJY3)

Pathway: DNA replication (genetic information processing) in Chryseobacterium fistulae.
